Dimethylallyl diphosphate biosynthesis in Anoxybacillus mongoliensis

Class: Isoprenoid biosynthesis. Proteins placed by automatic annotation (unreviewed entries).

Sub-pathway: dimethylallyl diphosphate from (2E)-4-hydroxy-3-methylbutenyl diphosphate
Step 1 of 1: 4-hydroxy-3-methylbut-2-enyl diphosphate reductase (EC 1.17.7.4). Genes: ispH (HNR43_000468, A0A7W8N868)
  dimethylallyl diphosphate + 2 oxidized [2Fe-2S]-[ferredoxin] + H2O = (2E)-4-hydroxy-3-methylbut-2-enyl diphosphate + 2 reduced [2Fe-2S]-[ferredoxin] + 2 H(+) [RHEA:24825]
  isopentenyl diphosphate + 2 oxidized [2Fe-2S]-[ferredoxin] + H2O = (2E)-4-hydroxy-3-methylbut-2-enyl diphosphate + 2 reduced [2Fe-2S]-[ferredoxin] + 2 H(+) [RHEA:24488]
